Histidine metabolism - Acinetobacter tibetensis
KEGG pathway atz00340
Organism: Acinetobacter tibetensis (Prokaryotes > Bacteria > other Gammaproteobacteria > Acinetobacter)
Genes are placed on KEGG's reference pathway by orthology. The organism may not use every step.
Class: Metabolism > Amino acid metabolism

Histidine biosynthesis, PRPP => histidine (module M00026, complete in this genome)
(1) 5-Phospho-alpha-D-ribose 1-diphosphate <=> 1-(5-Phospho-D-ribosyl)-ATP. 1-(5-Phospho-D-ribosyl)-ATP + Diphosphate <=> ATP + 5-Phospho-alpha-D-ribose 1-diphosphate (R01071, EC 2.4.2.17). Catalysed by ATP phosphoribosyltransferase: hisG (M5E07_03040); ATP phosphoribosyltransferase regulatory subunit: M5E07_06175.
(2) 1-(5-Phospho-D-ribosyl)-ATP => Phosphoribosyl-AMP. 1-(5-Phospho-D-ribosyl)-ATP + H2O <=> Phosphoribosyl-AMP + Diphosphate (R04035, EC 3.6.1.31). Catalysed by phosphoribosyl-AMP cyclohydrolase / phosphoribosyl-ATP pyrophosphohydrolase: hisIE (M5E07_14520).
(3) Phosphoribosyl-AMP => 5-(5-Phospho-D-ribosylaminoformimino)-1-(5-phosphoribosyl)-imidazole-4-carboxamide. Phosphoribosyl-AMP + H2O <=> 5-(5-Phospho-D-ribosylaminoformimino)-1-(5-phosphoribosyl)-imidazole-4-carboxamide (R04037, EC 3.5.4.19). Catalysed by phosphoribosyl-AMP cyclohydrolase / phosphoribosyl-ATP pyrophosphohydrolase: hisIE.
(4) 5-(5-Phospho-D-ribosylaminoformimino)-1-(5-phosphoribosyl)-imidazole-4-carboxamide <=> N-(5'-Phospho-D-1'-ribulosylformimino)-5-amino-1-(5''-phospho-D-ribosyl)-4-imidazolecarboxamide (R04640, EC 5.3.1.16). Catalysed by phosphoribosylformimino-5-aminoimidazole carboxamide ribotide isomerase: hisA (M5E07_01010).
(5) N-(5'-Phospho-D-1'-ribulosylformimino)-5-amino-1-(5''-phospho-D-ribosyl)-4-imidazolecarboxamide => D-erythro-1-(Imidazol-4-yl)glycerol 3-phosphate. N-(5'-Phospho-D-1'-ribulosylformimino)-5-amino-1-(5''-phospho-D-ribosyl)-4-imidazolecarboxamide + L-Glutamine <=> D-erythro-1-(Imidazol-4-yl)glycerol 3-phosphate + 1-(5'-Phosphoribosyl)-5-amino-4-imidazolecarboxamide + L-Glutamate (R04558, EC 4.3.2.10). Catalysed by imidazole glycerol-phosphate synthase subunit HisF: hisF (M5E07_00965); imidazole glycerol-phosphate synthase subunit HisH: hisH (M5E07_01020).
(6) D-erythro-1-(Imidazol-4-yl)glycerol 3-phosphate => 3-(Imidazol-4-yl)-2-oxopropyl phosphate. D-erythro-1-(Imidazol-4-yl)glycerol 3-phosphate <=> 3-(Imidazol-4-yl)-2-oxopropyl phosphate + H2O (R03457, EC 4.2.1.19). Catalysed by imidazoleglycerol-phosphate dehydratase: hisB (M5E07_01025).
(7) 3-(Imidazol-4-yl)-2-oxopropyl phosphate <=> L-Histidinol phosphate. L-Histidinol phosphate + 2-Oxoglutarate <=> 3-(Imidazol-4-yl)-2-oxopropyl phosphate + L-Glutamate (R03243, EC 2.6.1.9). Catalysed by histidinol-phosphate aminotransferase: hisC (M5E07_03055).
(8) L-Histidinol phosphate => L-Histidinol. L-Histidinol phosphate + H2O <=> L-Histidinol + Orthophosphate (R03013, EC 3.1.3.15). Catalysed by histidinol-phosphatase: M5E07_14060.
(9) L-Histidinol => L-Histidinal. L-Histidinol + NAD+ <=> L-Histidinal + NADH + H+ (R03012, EC 1.1.1.23). Catalysed by histidinol dehydrogenase: hisD (M5E07_03050).
(10) L-Histidinal => L-Histidine. L-Histidinal + H2O + NAD+ <=> L-Histidine + NADH + H+ (R01163, EC 1.1.1.23). Catalysed by histidinol dehydrogenase: hisD.

Histidine degradation, histidine => N-formiminoglutamate => glutamate (module M00045, complete in this genome)
(1) L-Histidine => Urocanate. L-Histidine <=> Urocanate + Ammonia (R01168, EC 4.3.1.3). Catalysed by histidine ammonia-lyase: M5E07_05615, hutH (M5E07_06350).
(2) Urocanate => 4-Imidazolone-5-propanoate. 4-Imidazolone-5-propanoate <=> Urocanate + H2O (R02914, EC 4.2.1.49). Catalysed by urocanate hydratase: hutU (M5E07_06345).
(3) 4-Imidazolone-5-propanoate => N-Formimino-L-glutamate. 4-Imidazolone-5-propanoate + H2O <=> N-Formimino-L-glutamate (R02288, EC 3.5.2.7). Catalysed by imidazolonepropionase: hutI (M5E07_06360).
(4) N-Formimino-L-glutamate => N-Formyl-L-glutamate. Reaction R02286. No gene is listed for this step.
(5) N-Formyl-L-glutamate => L-Glutamate. Reaction R00525. No gene is listed for this step.
  Alternative to steps 4-5: N-Formimino-L-glutamate => L-Glutamate. N-Formimino-L-glutamate + H2O <=> L-Glutamate + Formamide (R02285, EC 3.5.3.8). Catalysed by formiminoglutamase: hutG (M5E07_06365).

Further reactions
  L-Glutamate + L-Cysteine => gamma-L-Glutamyl-L-cysteine. ATP + L-Glutamate + L-Cysteine <=> ADP + Orthophosphate + gamma-L-Glutamyl-L-cysteine (R00894, EC 6.3.2.2). Catalysed by glutamate---cysteine ligase: gshA (M5E07_00390).

Modules complete in this genome
  Histidine biosynthesis, PRPP => histidine (M00026)
  Histidine degradation, histidine => N-formiminoglutamate => glutamate (M00045)
